Pentose and glucuronate interconversions - Muribaculum intestinale
KEGG pathway pary00040
Organism: Muribaculum intestinale (Prokaryotes > Bacteria > Bacteroidota > Muribaculum)
Genes are placed on KEGG's reference pathway by orthology. The organism may not use every step.
Class: Metabolism > Carbohydrate metabolism

[Galacturonate degradation, bacteria, galacturonate => pyruvate + glyceraldehyde-3P (module M00631, complete in this genome)]
(1) D-Galacturonate <=> D-Tagaturonate (R01983, EC 5.3.1.12). Catalysed by glucuronate isomerase: A4V02_03075.
(2) D-Tagaturonate => D-Altronate. D-Altronate + NAD+ <=> D-Tagaturonate + NADH + H+ (R02555, EC 1.1.1.58). Catalysed by tagaturonate reductase: A4V02_03065.
(3) D-Altronate => 2-Dehydro-3-deoxy-D-gluconate. D-Altronate <=> 2-Dehydro-3-deoxy-D-gluconate + H2O (R01540, EC 4.2.1.7). Catalysed by altronate hydrolase: A4V02_03070.
(4) 2-Dehydro-3-deoxy-D-gluconate <=> 2-Dehydro-3-deoxy-6-phospho-D-gluconate. ATP + 2-Dehydro-3-deoxy-D-gluconate <=> ADP + 2-Dehydro-3-deoxy-6-phospho-D-gluconate (R01541, EC 2.7.1.45). Catalysed by 2-dehydro-3-deoxygluconokinase: A4V02_05020.
(5) 2-Dehydro-3-deoxy-6-phospho-D-gluconate <=> Pyruvate + D-Glyceraldehyde 3-phosphate. 2-Dehydro-3-deoxy-6-phospho-D-gluconate <=> D-Glyceraldehyde 3-phosphate + Pyruvate (R05605, EC 4.1.2.14). Catalysed by 2-dehydro-3-deoxyphosphogluconate aldolase / (4S)-4-hydroxy-2-oxoglutarate aldolase: A4V02_05025.

[Further reactions]
UDP-glucose <=> UDP-glucuronate. UDP-glucose + H2O + 2 NAD+ <=> UDP-glucuronate + 2 NADH + 2 H+ (R00286, EC 1.1.1.22). Catalysed by UDPglucose 6-dehydrogenase: A4V02_08115.
beta-D-Glucuronoside => D-Glucuronate. H2O + beta-D-Glucuronoside <=> D-Glucuronate + Alcohol (R01478, EC 3.2.1.31). Catalysed by beta-glucuronidase: A4V02_09080.
Xylitol <=> D-Xylulose. Xylitol + NAD+ <=> D-Xylulose + NADH + H+ (R01896, EC 1.1.1.14). Catalysed by L-iditol 2-dehydrogenase: A4V02_12550.
D-Xylulose <=> D-Xylulose 5-phosphate. ATP + D-Xylulose <=> ADP + D-Xylulose 5-phosphate (R01639, EC 2.7.1.17). Catalysed by xylulokinase: A4V02_13630.
Pectin => Pectate. Pectin + n H2O <=> n Methanol + Pectate (R02362, EC 3.1.1.11). Catalysed by pectinesterase: A4V02_03060.
D-Glucuronate <=> D-Fructuronate (R01482, EC 5.3.1.12). Catalysed by glucuronate isomerase: A4V02_03075.
D-Mannonate <=> 2-Dehydro-3-deoxy-D-gluconate. D-Mannonate <=> 2-Dehydro-3-deoxy-D-gluconate + H2O (R05606, EC 4.2.1.8). Catalysed by mannonate dehydratase: A4V02_12130.
D-Xylose <=> D-Xylulose (R01432, EC 5.3.1.5). Catalysed by xylose isomerase: A4V02_00005.
5-Dehydro-4-deoxy-D-glucuronate <=> (4S)-4,6-Dihydroxy-2,5-dioxohexanoate (R04383, EC 5.3.1.17). Catalysed by 4-deoxy-L-threo-5-hexosulose-uronate ketol-isomerase: A4V02_09860.
D-Ribulose 5-phosphate <=> D-Xylulose 5-phosphate (R01529, EC 5.1.3.1). Catalysed by ribulose-phosphate 3-epimerase: A4V02_06965.

[Compounds on the reference map, across all species]
Pyruvate; 2-Oxoglutarate; UDP-glucose; D-Glucose 1-phosphate; Glycerone phosphate; Glycerol; UDP-glucuronate; D-Xylose; D-Glucuronate; D-Ribulose 5-phosphate; 2-Dehydro-3-deoxy-D-gluconate; D-Arabinose; D-Xylulose 5-phosphate; L-Arabinose; Glycolaldehyde; D-Ribulose; D-Xylulose; L-Xylulose; D-Galacturonate; Xylitol; 2,5-Dioxopentanoate; Pectate; Ribitol; D-Lyxose; D-Xylonate; L-Ribulose; D-Mannonate; L-Arabitol; D-Tagaturonate; 3-Dehydro-L-gulonate; Pectin; CDP-ribitol; L-Gulonate; D-Altronate; D-Fructuronate; D-Ribitol 5-phosphate; L-Ribulose 5-phosphate; L-Lyxose; D-Arabitol; D-Xylonolactone; Digalacturonate; L-Glyceraldehyde; D-Xylono-1,4-lactone; beta-D-Glucuronoside; L-Xylulose 5-phosphate; 2-Dehydro-3-deoxy-D-xylonate; 5-Dehydro-4-deoxy-D-glucuronate; (4S)-4,6-Dihydroxy-2,5-dioxohexanoate; (4R,5S)-4,5,6-Trihydroxy-2,3-dioxohexanoate; D-Glucuronate 1-phosphate; L-Xylonate; L-Lyxonate; 4-(4-Deoxy-alpha-D-gluc-4-enuronosyl)-D-galacturonate; L-Xylulose 1-phosphate; 3-Dehydro-L-gulonate 6-phosphate; L-Galactonate; 2-Dehydro-3-deoxy-L-galactonate; 3,6-Anhydro-alpha-L-galactopyranose; 3,6-Anhydro-L-galactonate; D-Ribulose 1-phosphate; 4-Deoxy-L-threo-hex-4-enopyranuronate

[Modules complete in this genome]
Galacturonate degradation, bacteria, galacturonate => pyruvate + glyceraldehyde-3P (M00631)

[Related pathways]
Glycolysis / Gluconeogenesis; Citrate cycle (TCA cycle); Pentose phosphate pathway; Galactose metabolism; Ascorbate and aldarate metabolism; Amino sugar and nucleotide sugar metabolism; Glycerolipid metabolism; Inositol phosphate metabolism; Riboflavin metabolism
